# Linoleic acid metabolism - Thermothelomyces thermophilus
KEGG pathway mtm00591
Organism: Thermothelomyces thermophilus (Eukaryotes > Fungi > Ascomycetes > Sordariomycetes)
Projected from a reference pathway through KEGG orthologs, so not all of it need apply to this organism.
Class: Metabolism > Lipid metabolism

Reactions:
* Phosphatidylcholine => Linoleate. Phosphatidylcholine + H2O <=> 1-Acyl-sn-glycero-3-phosphocholine + Linoleate (R07064, EC 3.1.1.4). Catalysed by TAG lipase / steryl ester hydrolase / phospholipase A2 / LPA acyltransferase: MYCTH_2308988; cytosolic phospholipase A2: MYCTH_2299007.
* Linoleate => (8E,10R,12Z)-10-Hydroperoxy-8,12-octadecadienoate. Linoleate + Oxygen <=> (8E,10R,12Z)-10-Hydroperoxy-8,12-octadecadienoate (R09811, EC 1.13.11.62). Catalysed by linoleate 10R-lipoxygenase: MYCTH_2094824.
